Lipoprotein biosynthesis (signal peptide cleavage) in Flavobacterium tibetense

Class: Protein modification. Proteins placed by automatic annotation (unreviewed entries).

Other members. Genes: lspA (DPN68_04235, A0A365P3J1)
